Organism: Arthrobacter woluwensis. Proteins placed by automatic annotation (unreviewed entries).

Sub-pathway: GDP-L-fucose from GDP-alpha-D-mannose
Step 2 of 2: GDP-L-fucose synthase (EC 1.1.1.271). Genes: fcl (SAMN04489745_2814, A0A1H4SC52)
  GDP-beta-L-fucose + NADP(+) = GDP-4-dehydro-alpha-D-rhamnose + NADPH + H(+) [RHEA:18885]

Pathway: GDP-L-fucose biosynthesis via de novo pathway (nucleotide-sugar biosynthesis) in Arthrobacter woluwensis.
